Isoleucine, leucine, valine biosynthesis in Desulfococcus multivorans DSM 2059

Genome GCF_002009335.2 (Thermodesulfobacteriota); 9 of 11 orthologous groups present.

- IlvB, Acetolactate synthase large subunit (COG0028; EC 2.2.1.6): B2D07_RS11605 (WP_020875158.1, 562 aa)
  2 pyruvate + H(+) = (2S)-2-acetolactate + CO2
- IlvH, Acetolactate synthase small subunit (COG0440; EC 2.2.1.6): B2D07_RS11610 (WP_020875159.1, 163 aa)
  2 pyruvate + H(+) = (2S)-2-acetolactate + CO2
- IlvC, Ketol-acid reductoisomerase (COG0059; EC 1.1.1.86): B2D07_RS11615 (WP_020875160.1, 350 aa)
  (1) (2R)-2,3-dihydroxy-3-methylbutanoate + NADP(+) = (2S)-2-acetolactate + NADPH + H(+). (2) (2R,3R)-2,3-dihydroxy-3-methylpentanoate + NADP(+) = (S)-2-ethyl-2-hydroxy-3-oxobutanoate + NADPH + H(+)
- IlvD, Dihydroxyacid dehydratase (COG0129; EC 4.2.1.9): B2D07_RS11600 (WP_020875157.1, 559 aa)
  (2R)-2,3-dihydroxy-3-methylbutanoate = 3-methyl-2-oxobutanoate + H2O
- LeuA, Isopropylmalate synthase (COG0119; EC 2.3.3.13): B2D07_RS00530 (WP_020876281.1, 311 aa), B2D07_RS05660 (WP_020877099.1, 296 aa), B2D07_RS11620 (WP_020875161.1, 528 aa), B2D07_RS11625 (WP_020875162.1, 513 aa), B2D07_RS14070 (WP_020878002.1, 390 aa)
  3-methyl-2-oxobutanoate + acetyl-CoA + H2O = (2S)-2-isopropylmalate + CoA + H(+)
- LeuC, 3-isopropylmalate dehydratase large subunit (COG0065; EC 4.2.1.33): B2D07_RS16870 (WP_020878463.1, 420 aa)
  (2R,3S)-3-isopropylmalate = (2S)-2-isopropylmalate
- LeuD, 3-isopropylmalate dehydratase small subunit (COG0066; EC 4.2.1.33): B2D07_RS16865 (WP_020878464.1, 167 aa)
  (2R,3S)-3-isopropylmalate = (2S)-2-isopropylmalate
- IlvE, Branched-chain amino acid aminotransferase (COG0115; EC 2.6.1.42): B2D07_RS00220 (WP_020876216.1, 280 aa), B2D07_RS04265 (WP_020875407.1, 354 aa), B2D07_RS05410 (WP_020877047.1, 279 aa), B2D07_RS19220 (WP_020878364.1, 747 aa)
  L-leucine + 2-oxoglutarate = 4-methyl-2-oxopentanoate + L-glutamate
- AspB, Alanine aminotransferase (COG0436; EC 2.6.1.2): B2D07_RS05375 (WP_020877040.1, 442 aa), B2D07_RS06730 (WP_020876497.1, 408 aa), B2D07_RS09770 (WP_020878152.1, 381 aa), B2D07_RS10080 (WP_020875036.1, 405 aa), B2D07_RS17270 (WP_020875346.1, 393 aa), B2D07_RS18870 (WP_020877328.1, 392 aa)
  L-alanine + 2-oxoglutarate = pyruvate + L-glutamate
Not found in this genome: IlvA (COG1171), TyrB (COG1448)
